One subsystem of EMBL GEMs Sulfurospirillum arcachonense DSM 9755, a genome-scale metabolic model of Sulfurospirillum arcachonense DSM 9755: 4 reactions and 3 genes.
The model file names no subsystems; reactions are grouped by the subsystem or pathway that their identifiers have in BiGG, VMH, KEGG or MetaCyc, so a group may be only a fragment of its pathway.

1. Quinon:iron(III) oxidoreductase
   2 Fe3+ [extracellular space] + Ubiquinol [cytosol] → 2 Fe2+ [extracellular space] + 2 H+ [extracellular space] + Ubiquinone [cytosol]

2. Flavodoxin : nadp reductase
   2 Flavodoxin reduced + H+ + Nicotinamide adenine dinucleotide - reduced + 2 Nicotinamide adenine dinucleotide phosphate ⇌ 2 Flavodoxin semi oxidized + Nicotinamide adenine dinucleotide + 2 Nicotinamide adenine dinucleotide phosphate - reduced  (cytosol)
   Genes: WP_024955258.1 and WP_024955567.1

3. Ferredoxin : nadp reductase
   H+ + Nicotinamide adenine dinucleotide - reduced + 2 Nicotinamide adenine dinucleotide phosphate + Ferredoxin (reduced form 4:2) → Nicotinamide adenine dinucleotide + 2 Nicotinamide adenine dinucleotide phosphate - reduced + Ferredoxin (oxidized form 4:2)  (cytosol)
   Genes: WP_024955258.1 and WP_024955567.1

4. NADH dehydrogenase
   3 H+ [cytosol] + Nicotinamide adenine dinucleotide - reduced [cytosol] + Ubiquinone [cytosol] → Nicotinamide adenine dinucleotide [cytosol] + 2 H+ [extracellular space] + Ubiquinol [cytosol]
   Genes: WP_024955267.1

Subsystem: Energy Metabolism